Nitrate reduction (assimilation) in Marinithermofilum abyssi

Class: Nitrogen metabolism. Proteins placed by automatic annotation (unreviewed entries).

Other members. Genes: nasD (GCM10011571_16170, A0A8J2VCT5)
